Organism: Paraflavitalea soli. Proteins placed by automatic annotation (unreviewed entries).

Sub-pathway: chorismate from D-erythrose 4-phosphate and phosphoenolpyruvate
Step 3 of 7: 3-dehydroquinate dehydratase (EC 4.2.1.10). Genes: aroQ (D3H65_31350, A0A3B7MXJ0)
  3-dehydroquinate = 3-dehydroshikimate + H2O [RHEA:21096]
Step 5 of 7: shikimate kinase (EC 2.7.1.71). Genes: aroK (D3H65_30760, A0A3B7MXZ7)
  shikimate + ATP = 3-phosphoshikimate + ADP + H(+) [RHEA:13121]
Step 6 of 7: 3-phosphoshikimate 1-carboxyvinyltransferase (EC 2.5.1.19). Genes: aroA (D3H65_31030, A0A3B7MUF6)
  3-phosphoshikimate + phosphoenolpyruvate = 5-O-(1-carboxyvinyl)-3-phosphoshikimate + phosphate [RHEA:21256]
Step 7 of 7: chorismate synthase (EC 4.2.3.5). Genes: aroC (D3H65_31035, A0A3B7MXE5)
  5-O-(1-carboxyvinyl)-3-phosphoshikimate = chorismate + phosphate [RHEA:21020]

Pathway: chorismate biosynthesis (metabolic intermediate biosynthesis) in Paraflavitalea soli.
